Phosphatidylethanolamine biosynthesis in Grimontia hollisae CIP 101886

Class: Phospholipid metabolism. Proteins placed by automatic annotation (unreviewed entries).

Sub-pathway: phosphatidylethanolamine from CDP-diacylglycerol
Step 2 of 2: phosphatidylserine decarboxylase (EC 4.1.1.65). Genes: psd (VHA_000004, D0I2P1)
  a 1,2-diacyl-sn-glycero-3-phospho-L-serine + H(+) = a 1,2-diacyl-sn-glycero-3-phosphoethanolamine + CO2 [RHEA:20828]
